Toll-like receptor signaling pathway - Notothenia coriiceps (black rockcod)
KEGG pathway ncc04620
Organism: Notothenia coriiceps (black rockcod) (Eukaryotes > Animals > Fishes > other Teleostei)
Projected from a reference pathway through KEGG orthologs, so not all of it need apply to this organism.
Class: Organismal Systems > Immune system

## Interactions and regulation (reference wiring, genes placed by orthology)
- Key: -> activation, -| inhibition, => induced expression, =| repressed expression, --- binding, -+- dissociation, ..> indirect effect, -/- lost interaction, ... state change.
- tlr1 --- tlr18
- tlr18 -> 104943295 [RAC1]; the complex of 104944199 [TOLLIP]/104954180 [TOLLIP] + tirap
- 104943295 [RAC1] -> pik3ca group (pik3ca, pik3r2, pik3r3b, pik3r1, pik3r3, 104956376 [PIK3CA_B_D], 104967189 [PIK3CA_B_D], 104943527 [PIK3R1_2_3], 104946911 [PIK3R1_2_3], 104959044 [PIK3R1_2_3])
- pik3ca group -> akt2 group (akt2, akt1, 104949463 [AKT], 104953747 [AKT], 104965645 [AKT]) (indirect effect)
- akt2 group -> rela (indirect effect)
- rela => 104946870 [TNF]; il1b; 104965305 [IL6]; 104958169 [IL12B]
- tirap -> traf6
- traf6 -> map3k7/104967255 [MAP3K7]; 104962668 [IRF5]
- map3k7/104967255 [MAP3K7] -> ikbkb; map2k6/104948325 [MAP2K6]; map2k4a/map2k7/104947390 [MAP2K4] (phosphorylation)
- ikbkb phosphorylates 104945039 [NFKBIA]/104952422 [NFKBIA]
- 104945039 [NFKBIA]/104952422 [NFKBIA] -| rela
- map2k4a/map2k7/104947390 [MAP2K4] phosphorylates mapk10/mapk8a/mapk9
- mapk10/mapk8a/mapk9 phosphorylates fosab group (fosab, june, jun, 104943718 [FOS], 104951063 [FOS], 104967900 [JUN])
- fosab group => 104946870 [TNF]; il1b; 104965305 [IL6]; 104958169 [IL12B]
- map2k6/104948325 [MAP2K6] phosphorylates mapk12b/mapk13/mapk14a
- mapk12b/mapk13/mapk14a -> fosab group
- 104962668 [IRF5] => 104946870 [TNF]; il1b; 104965305 [IL6]; 104958169 [IL12B]
- fadd -> casp8/casp10
- irak4 -> traf6
- ripk1l -| traf6
- map3k8 phosphorylates map2k1/map2k2a/104965132 [MAP2K2]
- map2k1/map2k2a/104965132 [MAP2K2] phosphorylates mapk3/mapk1
- mapk3/mapk1 -> fosab group
- tlr3 -> ticam1
- ticam1 -> the complex of traf6 + ripk1l
- the complex of traf6 + ripk1l -> map3k7/104967255 [MAP3K7]
- irak4 --- traf6
- traf6 -> irf7 (phosphorylation)
- ikbke -> irf7; irf3 (phosphorylation)
- irf3 => cd40/104947926 [TNFRSF5]; 104952662 [CD86]; 104959119 [CXCL9]
- 104961343 [IKBKA] phosphorylates irf7
- jak1 -> the complex of irf9 + stat2 + 104949635 [STAT1]
- tyk2 -> the complex of irf9 + stat2 + 104949635 [STAT1]
- 104949635 [STAT1] => 104959119 [CXCL9]

## Genes
- 104956376: LOW QUALITY PROTEIN: phosphatidylinositol 4,5-bisphosphate 3-kinase catalytic subunit delta isoform-like [K00922; EC 2.7.1.153]
- pik3ca (104960975): phosphatidylinositol 4,5-bisphosphate 3-kinase catalytic subunit alpha isoform [K00922; EC 2.7.1.153]
- 104967189: LOW QUALITY PROTEIN: phosphatidylinositol 4,5-bisphosphate 3-kinase catalytic subunit alpha isoform-like [K00922; EC 2.7.1.153]
- 104944927: cathepsin K-like [K01371; EC 3.4.22.38]
- 104955931: cathepsin K-like [K01371; EC 3.4.22.38]
- fadd (104955074): FAS-associated death domain protein [K02373]
- 104943527: phosphatidylinositol 3-kinase regulatory subunit alpha-like [K02649]
- pik3r2 (104944851): phosphatidylinositol 3-kinase regulatory subunit beta [K02649]
- 104946911: phosphatidylinositol 3-kinase regulatory subunit gamma-like isoform X1 [K02649]
- pik3r3b (104958341): phosphatidylinositol 3-kinase regulatory subunit gamma-like isoform X1 [K02649]
- 104959044: phosphatidylinositol 3-kinase regulatory subunit alpha-like [K02649]
- pik3r1 (104960305): phosphatidylinositol 3-kinase regulatory subunit alpha isoform X1 [K02649]
- pik3r3 (104967941): phosphatidylinositol 3-kinase regulatory subunit gamma [K02649]
- ripk1l (104943381): receptor-interacting serine/threonine-protein kinase 1 [K02861; EC 2.7.11.1]
- 104946870: tumor necrosis factor-like [K03156]
- 104947926: tumor necrosis factor receptor superfamily member 5-like [K03160]
- cd40 (104958049): tumor necrosis factor receptor superfamily member 5-like isoform X1 [K03160]
- traf6 (104948752): TNF receptor-associated factor 6 [K03175; EC 2.3.2.27]
- map2k1 (104967860): dual specificity mitogen-activated protein kinase kinase 1 [K04368; EC 2.7.12.2]
- map2k2a (104963431): dual specificity mitogen-activated protein kinase kinase 2 [K04369; EC 2.7.12.2]
- 104965132: mitogen-activated protein kinase kinase 2 [K04369; EC 2.7.12.2]
- mapk3 (104942729): mitogen-activated protein kinase 1-like [K04371; EC 2.7.11.24]
- mapk1 (104953360): mitogen-activated protein kinase 1 [K04371; EC 2.7.11.24]
- 104943718: proto-oncogene c-Fos-like [K04379]
- 104951063: proto-oncogene c-Fos-like [K04379]
- fosab (104951064): proto-oncogene c-Fos-like [K04379]
- 104943295: ras-related C3 botulinum toxin substrate 1-like [K04392]
- casp8 (104948647): caspase-8-like [K04398; EC 3.4.22.61]
- casp10 (104966261): caspase-8-like [K04398; EC 3.4.22.61]
- tab2 (104941014): TAK1-binding protein 2 [K04404]
- map3k8 (104953904): mitogen-activated protein kinase kinase kinase 8 [K04415; EC 2.7.11.25]
- map3k7 (104947845): mitogen-activated protein kinase kinase kinase 7 [K04427; EC 2.7.11.25]
- 104967255: mitogen-activated protein kinase kinase kinase 7 [K04427; EC 2.7.11.25]
- map2k4a (104946717): mitogen-activated protein kinase kinase 4 [K04430; EC 2.7.12.2]
- 104947390: mitogen-activated protein kinase kinase 4 [K04430; EC 2.7.12.2]
- map2k7 (104951572): dual specificity mitogen-activated protein kinase kinase 7 [K04431; EC 2.7.12.2]
- map2k6 (104944235): mitogen-activated protein kinase kinase 6 [K04433; EC 2.7.12.2]
- 104948325: mitogen-activated protein kinase kinase 6 [K04433; EC 2.7.12.2]
- mapk10 (104954536): mitogen-activated protein kinase 10 isoform X1 [K04440; EC 2.7.11.24]
- mapk8a (104962527): mitogen-activated protein kinase 8 isoform X1 [K04440; EC 2.7.11.24]
- mapk9 (104965693): mitogen-activated protein kinase 9 [K04440; EC 2.7.11.24]
- mapk12b (104954154): mitogen-activated protein kinase 12-like [K04441; EC 2.7.11.24]
- mapk13 (104963623): mitogen-activated protein kinase 13-like [K04441; EC 2.7.11.24]
- mapk14a (104964410): mitogen-activated protein kinase 14A isoform X1 [K04441; EC 2.7.11.24]
- june (104962417): transcription factor AP-1-like [K04448]
- jun (104964063): transcription factor AP-1 [K04448]
- 104967900: transcription factor AP-1-like [K04448]
- akt2 (104949205): RAC-beta serine/threonine-protein kinase [K04456; EC 2.7.11.1]
- 104949463: RAC serine/threonine-protein kinase [K04456; EC 2.7.11.1]
- akt1 (104949713): RAC-alpha serine/threonine-protein kinase [K04456; EC 2.7.11.1]
- 104953747: RAC serine/threonine-protein kinase [K04456; EC 2.7.11.1]
- 104965645: RAC serine/threonine-protein kinase [K04456; EC 2.7.11.1]
- 104961343: inhibitor of nuclear factor kappa-B kinase subunit alpha-like isoform X1 [K04467; EC 2.7.11.10]
- il1b (104955090): interleukin 1 beta [K04519]
- irf9 (104952019): interferon regulatory factor 9-like [K04693]
- irak4 (104950347): interleukin-1 receptor-associated kinase 4 [K04733; EC 2.7.11.1]
- 104945039: NF-kappa-B inhibitor alpha-like [K04734]
- 104952422: NF-kappa-B inhibitor alpha-like [K04734]
- rela (104965780): LOW QUALITY PROTEIN: transcription factor p65 [K04735]
- tlr1 (104951710): toll-like receptor 1 [K05398]
- tlr3 (104952983): toll-like receptor 3 [K05401]
- 104944199: toll-interacting protein-like [K05402]
- 104954180: toll-interacting protein-like [K05402]
- tirap (104942069): toll-interleukin 1 receptor (TIR) domain-containing adaptor protein [K05403]
- tlr9 (104946407): toll-like receptor 7 [K05404]
- tlr7 (104947493): toll-like receptor 7 [K05404]
- 104965305: interleukin 6 [K05405]
- irf3 (104948891): interferon regulatory factor 3-like [K05411]
- 104952662: butyrophilin subfamily 3 member A3-like [K05413]
- 104959119: C-X-C motif chemokine 9 [K05416]
- 104958169: interleukin-12 subunit beta-like [K05425]
- ticam1 (104949583): toll-like receptor adapter molecule 1 [K05842]
- ikbkb (104956687): inhibitor of nuclear factor kappa-B kinase subunit beta [K07209; EC 2.7.11.10]
- ikbke (104959970): inhibitor of nuclear factor kappa-B kinase subunit epsilon [K07211; EC 2.7.11.10]
- 104962668: interferon regulatory factor 5-like [K09446]
- irf7 (104945359): interferon regulatory factor 7-like isoform X1 [K09447]
- tlr18 (104943968): toll-like receptor 2 type-1 [K10159]
- tlr5 (104954604): toll-like receptor 5 [K10168]
- 104962127: toll-like receptor 5 [K10168]
- 104947494: toll-like receptor 8 [K10170]
- jak1 (104950514): Janus kinase 1 [K11217; EC 2.7.10.2]
- tyk2 (104950874): non-receptor tyrosine-protein kinase TYK2 [K11219; EC 2.7.10.2]
- 104949635: signal transducer and activator of transcription 1-alpha/beta-like isoform X1 [K11220]
- stat2 (104966838): signal transducer and activator of transcription 1-alpha/beta-like [K11221]
